Candidate Homo sapiens genes, from OCR of the figure and alias matching: VIL1

Caption: Proposed reaction pathway of allylic oxidation of 3.
Paper: Synthesis and Application of 1,2-Aminoalcohols with Neoisopulegol-Based Octahydrobenzofuran Core. Fatima Zahra Bamou, et al. Molecules. 2020 Jan;25(1):21. PMC6982906, F2
Pathway figure: Proposed reaction pathway of allylic oxidation of 3
